# Lipid metabolism > glycerolipid biosynthesis > phosphatidate > endoplasmic reticulum phosphatidate biosynthesis > lysophosphatidate acyltransferase (LPAT)

Organism: Beta vulgaris
Source: MapMan bin assignment (PLAZA 5.0)

Genes assigned to this bin (4):
EL10Ac4g10283 EL10Ac9g21761 EL10Ac4g10267 EL10Ac3g07019

Identifier: 5.2.1.2.4
Parent bin: Lipid metabolism > glycerolipid biosynthesis > phosphatidate > endoplasmic reticulum phosphatidate biosynthesis
